Organism: Sporolactobacillus shoreae. Proteins placed by automatic annotation (unreviewed entries).

Sub-pathway: L-serine from 3-phospho-D-glycerate
Step 1 of 3: phosphoglycerate dehydrogenase (EC 1.1.1.95); 2-oxoglutarate reductase (EC 1.1.1.399). Genes: E4665_12510 (A0A4Z0GM60)
  (2R)-3-phosphoglycerate + NAD(+) = 3-phosphooxypyruvate + NADH + H(+) [RHEA:12641]
  (R)-2-hydroxyglutarate + NAD(+) = 2-oxoglutarate + NADH + H(+) [RHEA:49612]

Pathway: L-serine biosynthesis (amino-acid biosynthesis) in Sporolactobacillus shoreae.
